Path2Models BMID000000140988: Galactose metabolism
Organism: Postia placenta (strain ATCC 44394 / Madison 698-R)
14 reactions and 8 genes.
The model assigns no subsystems; reactions are grouped by the KEGG pathway of their KEGG reaction, so a group may be only a fragment of its pathway. Arrows are two-way because the pipeline did not curate directions.

1. ATP:alpha-D-glucose 6-phosphotransferase, EC 2.7.1.1, 2.7.1.2
   H(+) + alpha-D-glucose 6-phosphate(2-) + ADP <=> ATP + alpha-D-glucose  (intracellular)
   Genes: POSPLDRAFT_92142
   KEGG R01786

2. alpha-D-Glucose 6-phosphate phosphohydrolase, EC 3.1.3.9
   H2O + alpha-D-glucose 6-phosphate(2-) <=> phosphate + alpha-D-glucose  (intracellular)
   Genes: POSPLDRAFT_92142
   KEGG R01788

3. Raffinose galactohydrolase, EC 3.2.1.22
   H2O + raffinose <=> sucrose + D-galactopyranose  (intracellular)
   Genes: POSPLDRAFT_120395 or POSPLDRAFT_134790
   KEGG R01103, R06070

4. R03634, EC 3.2.1.22
   raffinose + D-galactopyranose <=> stachyose + H2O  (intracellular)
   Genes: POSPLDRAFT_120395 or POSPLDRAFT_134790
   KEGG R03634, R06152

5. R05549, EC 3.2.1.22
   melibiose + D-galactopyranose <=> manninotriose + H2O  (intracellular)
   Genes: POSPLDRAFT_120395 or POSPLDRAFT_134790
   KEGG R05549, R06096

6. Galactosylglycerol galactohydrolase, EC 3.2.1.22
   H2O + 3-beta-D-galactosyl-sn-glycerol <=> alditol + D-galactopyranose  (intracellular)
   Genes: POSPLDRAFT_120395 or POSPLDRAFT_134790
   KEGG R01104

7. Epimelibiose galactohydrolase, EC 3.2.1.22
   H2O + Epimelibiose <=> D-mannopyranose + D-galactopyranose  (intracellular)
   Genes: POSPLDRAFT_120395 or POSPLDRAFT_134790
   KEGG R01329, R06142

8. Melibiitol galactohydrolase, EC 3.2.1.22
   H2O + 1-O-β-D-glucopyranosyl-D-mannitol <=> D-glucitol + D-galactopyranose  (intracellular)
   Genes: POSPLDRAFT_120395 or POSPLDRAFT_134790
   KEGG R02926

9. 3-O-alpha-D-Galactosyl-1D-myo-inositol galactohydrolase, EC 3.2.1.22
   H2O + alpha-D-galactosyl-(1->3)-1D-myo-inositol <=> myo-inositol + D-galactopyranose  (intracellular)
   Genes: POSPLDRAFT_120395 or POSPLDRAFT_134790
   KEGG R01194, R06093

10. melibiose galactohydrolase, EC 3.2.1.20, 3.2.1.22
   melibiose + H2O <=> D-glucopyranose + D-galactopyranose  (intracellular)
   Genes: POSPLDRAFT_120395 or POSPLDRAFT_134790
   KEGG R01101, R06091

11. sucrose glucohydrolase, EC 3.2.1.10, 3.2.1.20, 3.2.1.26, 3.2.1.48
   sucrose + H2O <=> beta-D-fructofuranose + D-glucopyranose  (intracellular)
   Genes: POSPLDRAFT_134924 or POSPLDRAFT_55086
   KEGG R00801, R06087

12. D-Galactonate hydro-lyase, EC 4.2.1.6
   D-galactonate <=> 2-dehydro-3-deoxy-D-galactonate + H2O  (intracellular)
   Genes: POSPLDRAFT_88529 or POSPLDRAFT_90226
   KEGG R03033

13. UDP-glucose:alpha-D-galactose-1-phosphate uridylyltransferase, EC 2.7.7.12
   alpha-D-galactose 1-phosphate(2-) + UDP-D-glucose(2-) <=> alpha-D-glucose 1-phosphate(2-) + UDP-alpha-D-galactose  (intracellular)
   Genes: POSPLDRAFT_89107
   KEGG R00955

14. UTP:alpha-D-galactose-1-phosphate uridylyltransferase, EC 2.7.7.10
   H(+) + diphosphate(3-) + UDP-alpha-D-galactose <=> H(+) + UTP (3-) + alpha-D-galactose 1-phosphate(2-)  (intracellular)
   Genes: POSPLDRAFT_89107
   KEGG R00502

Genes: POSPLDRAFT_92142, POSPLDRAFT_120395, POSPLDRAFT_134790, POSPLDRAFT_134924, POSPLDRAFT_55086, POSPLDRAFT_89107, POSPLDRAFT_88529, POSPLDRAFT_90226